# Proteasome - Volvox carteri f. nagariensis
KEGG pathway vcn03050
Organism: Volvox carteri f. nagariensis (Eukaryotes > Plants > Green algae > Chlorophyceae)
Projected from a reference pathway through KEGG orthologs, so not all of it need apply to this organism.
Class: Genetic Information Processing > Folding, sorting and degradation

The proteasome is a protein-destroying apparatus involved in many essential cellular functions, such as regulation of cell cycle, cell differentiation, signal transduction pathways, antigen processing for appropriate immune responses, stress signaling, inflammatory responses, and apoptosis. It is capable of degrading a variety of cellular proteins in a rapid and timely fashion and most substrate proteins are modified by ubiquitin before their degradation by the proteasome. The proteasome is a large protein complex consisting of a proteolytic core called the 20S particle and ancillary factors that regulate its activity in various ways. The most common form is the 26S proteasome containing one 20S core particle and two 19S regulatory particles that enable the proteasome to degrade ubiquitinated proteins by an ATP-dependent mechanism. Another form is the immunoproteasome containing two 11S regulatory particles, PA28 alpha and PA28 beta, which are induced by interferon gamma under the conditions of intensified immune response. Other regulatory particles include PA28 gamma and PA200. Although PA28 gamma also belongs to a family of activators of the 20S proteasome, it is localized within the nucleus and forms a homoheptamer. PA28 gamma has been implicated in the regulation of cell cycle progression and apoptosis. PA200 has been identified as a large nuclear protein that stimulates proteasomal hydrolysis of peptides.

Genes:
rpn3 (VOLCADRAFT_72476): 26S proteasome regulatory complex [K03033]
VOLCADRAFT_61851: hypothetical protein [K06693]
VOLCADRAFT_105455: hypothetical protein [K03035]
rpn6 (VOLCADRAFT_81165): 26S proteasome regulatory complex [K03036]
rpn7 (VOLCADRAFT_80386): 26S proteasome regulatory complex [K03037]
rpn8 (VOLCADRAFT_109976): 26S proteasome regulatory complex [K03038]
rpn9 (VOLCADRAFT_109166): 26S proteasome regulatory complex [K03039]
rpn11 (VOLCADRAFT_106741): 26S proteasome regulatory complex [K03030]
rpn12 (VOLCADRAFT_83405): 26S proteasome regulatory complex [K03031]
VOLCADRAFT_121565: hypothetical protein [K10881]
rpn10 (VOLCADRAFT_104845): 26S proteasome regulatory complex [K03029]
rpn1 (VOLCADRAFT_84713): 26S proteasome regulatory complex [K03028]
rpn2 (VOLCADRAFT_81526): 26S proteasome regulatory complex [K03032]
VOLCADRAFT_93369: adhesion molecule [K06691]
rpt1 (VOLCADRAFT_75335): 26S proteasome regulatory complex [K03061]
rpt2 (VOLCADRAFT_78283): 26S proteasome regulatory complex [K03062]
rpt6 (VOLCADRAFT_104963): 26S proteasome regulatory complex [K03066]
rpt4 (VOLCADRAFT_105106): 26S proteasome regulatory complex [K03064]
rpt5 (VOLCADRAFT_79139): 26S proteasome regulatory complex [K03065]
rpt3 (VOLCADRAFT_79465): 26S proteasome regulatory complex [K03063]
VOLCADRAFT_92605: hypothetical protein [K06699]
poa1 (VOLCADRAFT_74301): 20S proteasome alpha subunit A [K02730; EC 3.4.25.1]
poa2 (VOLCADRAFT_83282): 20S proteasome alpha subunit B [K02726; EC 3.4.25.1]
poa3 (VOLCADRAFT_73749): 20S proteasome alpha subunit C [K02728; EC 3.4.25.1]
poa4 (VOLCADRAFT_106789): 20S proteasome alpha subunit D [K02731; EC 3.4.25.1]
poa5 (VOLCADRAFT_102676): 20S proteasome alpha subunit E [K02729; EC 3.4.25.1]
poa6 (VOLCADRAFT_79637): 20S proteasome alpha subunit F [K02725; EC 3.4.25.1]
poa7 (VOLCADRAFT_109847): 20S proteasome alpha subunit G [K02727; EC 3.4.25.1]
VOLCADRAFT_102928: hypothetical protein [K02738; EC 3.4.25.1]
VOLCADRAFT_57026: hypothetical protein [K02738; EC 3.4.25.1]
VOLCADRAFT_109919: hypothetical protein [K02739; EC 3.4.25.1]
VOLCADRAFT_78969: hypothetical protein [K02735; EC 3.4.25.1]
VOLCADRAFT_110015: hypothetical protein [K02734; EC 3.4.25.1]
VOLCADRAFT_74437: hypothetical protein [K02737; EC 3.4.25.1]
VOLCADRAFT_62543: hypothetical protein [K02732; EC 3.4.25.1]
VOLCADRAFT_108195: hypothetical protein [K02736; EC 3.4.25.1]
VOLCADRAFT_84810: hypothetical protein [K11599]
